Organism: Fukomys damarensis. Proteins placed by automatic annotation (unreviewed entries).

Sub-pathway: (R)-noradrenaline from dopamine
Step 1 of 1: dopamine beta-monooxygenase (EC 1.14.17.1). Genes: H920_17157 (A0A091DFD9)
  dopamine + 2 L-ascorbate + O2 = (R)-noradrenaline + 2 monodehydro-L-ascorbate radical + H2O [RHEA:19117]

Pathway: (R)-noradrenaline biosynthesis (catecholamine biosynthesis) in Fukomys damarensis.
